Purine nucleoside salvage in Streptomyces mesophilus

Class: Purine metabolism. Proteins placed by automatic annotation (unreviewed entries).

Member: purine-nucleoside phosphorylase (EC 2.4.2.1). Genes: G6045_27375 (A0A6G4XRB3)
  a purine D-ribonucleoside + phosphate = a purine nucleobase + alpha-D-ribose 1-phosphate [RHEA:19805]
Member: purine-nucleoside phosphorylase (EC 2.4.2.1). Genes: G6045_36690 (A0A6G4XVF5)
  a purine 2'-deoxy-D-ribonucleoside + phosphate = a purine nucleobase + 2-deoxy-alpha-D-ribose 1-phosphate [RHEA:36431]
